Glycerol degradation via glycerol kinase pathway in Pseudomonas panipatensis

Class: Polyol metabolism. Proteins placed by automatic annotation (unreviewed entries).

Sub-pathway: sn-glycerol 3-phosphate from glycerol
Step 1 of 1: glycerol kinase (EC 2.7.1.30). Genes: glpK (SAMN05216272_101742, A0A1G8CS56)
  glycerol + ATP = sn-glycerol 3-phosphate + ADP + H(+) [RHEA:21644]
